Organism: Cohnella lubricantis. Proteins placed by automatic annotation (unreviewed entries).

Member: glycerol-3-phosphate dehydrogenase [NAD(P)(+)] (EC 1.1.1.94); glycerol-3-phosphate dehydrogenase (NAD(+)) (EC 1.1.1.8). Genes: gpsA (H4Q31_10375, A0A841T9U9)
  sn-glycerol 3-phosphate + NAD(+) = dihydroxyacetone phosphate + NADH + H(+) [RHEA:11092]
  sn-glycerol 3-phosphate + NADP(+) = dihydroxyacetone phosphate + NADPH + H(+) [RHEA:11096]
Member: heptaprenylglyceryl phosphate synthase (EC 2.5.1.n9). Genes: pcrB (H4Q31_21225, A0A841TKU0)
  sn-glycerol 1-phosphate + all-trans-heptaprenyl diphosphate = 3-heptaprenyl-sn-glycero-1-phosphate + diphosphate [RHEA:33495]

Pathway: glycerophospholipid metabolism (membrane lipid metabolism) in Cohnella lubricantis.
